Organism: Saccharum spontaneum
Source: WildsugarcaneCyc enzyme list, placed on PMN pathways by enzyme name (computationally predicted pathway/genome database)

Reactions in order:
1. 2 coniferyl alcohol + hydrogen peroxide => 2 coniferyl alcohol radical + 2 H2O (EC 1.11.1.7)
   no enzyme is linked to this step in the database
2. 4 coniferyl alcohol + dioxygen => 4 coniferyl alcohol radical + 2 H2O (EC 1.10.3.2)
   no enzyme is linked to this step in the database
3. 2 coniferyl alcohol radical => (+)-pinoresinol (EC 1.10.3.-)
   no enzyme is linked to this step in the database
   follows step 1
4. H+ + (+)-pinoresinol + NADPH => (+)-lariciresinol + NADP+ (EC 1.23.1.1)
   enzyme: (+)-pinoresinol reductase, encoded by SSPON.02G0027560-4D, SSPON.02G0027560-1A, SSPON.02G0027560-1P, SSPON.02G0027560-2B, SSPON.02G0044470-1B, SSPON.02G0044480-1B, SSPON.02G0044500-1B, SSPON.02G0044510-1B, SSPON.02G0027560-2P, SSPON.02G0027560-3C, SSPON.02G0044470-2C
5. (+)-lariciresinol + NADPH + H+ => (-)-secoisolariciresinol + NADP+ (EC 1.23.1.2)
   enzyme: (-)-lariciresinol reductase, encoded by SSPON.02G0027560-4D, SSPON.02G0027560-1A, SSPON.02G0027560-1P, SSPON.02G0027560-2B, SSPON.02G0044470-1B, SSPON.02G0044500-1B, SSPON.02G0044470-2C
   enzyme: (+)-lariciresinol reductase, encoded by SSPON.02G0027560-2P
6. (-)-secoisolariciresinol + NAD+ => H+ + (3R,4R)-3,4-bis(4-hydroxy-3-methoxybenzyl)tetrahydro-2-furanol + NADH (EC 1.1.1)
   enzyme: (-)-secoisolariciresinol dehydrogenase, encoded by SSPON.02G0000170-1A, SSPON.02G0049020-1C
7. (3R,4R)-3,4-bis(4-hydroxy-3-methoxybenzyl)tetrahydro-2-furanol + NAD+ => H+ + (-)-matairesinol + NADH (EC 1.1.1.-)
   enzyme: (-)-lactol dehydrogenase, encoded by SSPON.02G0000170-1A, SSPON.02G0049020-1C
8. 2 coniferyl alcohol radical => (-)-pinoresinol
   no enzyme is linked to this step in the database
   follows step 2, 1
9. (-)-pinoresinol + NADPH + H+ => (-)-lariciresinol + NADP+ (EC 1.23.1.3)
   enzyme: (+)-pinoresinol reductase, encoded by SSPON.02G0027560-4D, SSPON.02G0027560-1A, SSPON.02G0027560-1P, SSPON.02G0027560-2B, SSPON.02G0044470-1B, SSPON.02G0044480-1B, SSPON.02G0044500-1B, SSPON.02G0044510-1B, SSPON.02G0027560-2P, SSPON.02G0027560-3C, SSPON.02G0044470-2C
10. (-)-lariciresinol + NADPH + H+ => (+)-secoisolariciresinol + NADP+ (EC 1.23.1.4)
   enzyme: (-)-lariciresinol reductase, encoded by SSPON.02G0027560-4D, SSPON.02G0027560-1A, SSPON.02G0027560-1P, SSPON.02G0027560-2B, SSPON.02G0044470-1B, SSPON.02G0044500-1B, SSPON.02G0044470-2C
   enzyme: (+)-lariciresinol reductase, encoded by SSPON.02G0027560-2P

Genes (13): SSPON.02G0027560-4D, SSPON.02G0027560-1A, SSPON.02G0027560-1P, SSPON.02G0027560-2B, SSPON.02G0044470-1B, SSPON.02G0044480-1B, SSPON.02G0044500-1B, SSPON.02G0044510-1B, SSPON.02G0027560-2P, SSPON.02G0027560-3C, SSPON.02G0044470-2C, SSPON.02G0000170-1A, SSPON.02G0049020-1C

Pathway name: matairesinol biosynthesis

Identifier: PWY-5466
Pathway class: Lignan Biosynthesis
Linked pathways: (+)-pinoresinol -> sesamin biosynthesis; coniferyl alcohol -> phenylpropanoid biosynthesis
Evidence in the reference record: computational

Summary (from the reference record of this pathway):
General background: Lignans are a group of dimeric and/or oligomeric plant natural compounds of phenylpropanoid origin. They represent a structurally highly diverse compound class that is characterized by a 8,8'-linkage found in the C6-C3 dimers of coniferyl alcohol or other cinnamoyl alcohols although other interunit linkages (e.g. 8-5', 8-O-4) may also occur. Lignans and lignins are biosynthesized in two major branches which descend from the phenylpropanoid pathway. During the conquest of land this pathway has been substantially advanced with consequences for derivative biosyntheses such as for lignins/lignans, hydrolyzable and condensed tannins and flavonoids. Lignans are widespread among the plant kingdom but have not been found in aquatic plants such as algae indicating their crucial contribution to adaptation and fitness of terrestrial plants [PMID 11423139]. The structural biopolymers lignins and lignans accomplish different tasks in plants, lignins are involved in structural support and lignans have been attributed to protection and defense as their primary physiological functions. Taken together lignins and lignans count for about 30% of carbon in vascular plants. Beside their recognized functions as defense compounds in plants some lignans have attracted the attention of scientists because of their application in medicine and human health. Lignans possess most effective health protective and curative properties and have been employed as antioxidants [PMID 14995053], anti-carcinogenic agents [PMID 10800470] [PMID 16311631] and phytoestrogens [PMID 15377220]. Lignans can be subdivided into several structural subfamilies. The matairesinol pathway is an excellent example for a pathway that not only contains several types of lignans but also gives rise to other lignan subfamilies. (+)-pinoresinol (a furofuran) is sequentially converted to (+)-lariciresinol (a benzylaryltetrahydrofuran), (-)-secoisolariciresinol (a dibenzylbutane) and (-)-matairesinol (a dibenzylbutyrolactone) which is an intermediate in the biosynthetic route towards podophyllotoxin (an aryltetrahydronaphthalene) (compare 6-methoxypodophyllotoxin biosynthesis). About the pathway: Most lignans are optically active which results from the stereo-specific linkage that builds the various dimers. The unique protein that mediates the regio- and stereospecificity of bimolecular phenoxy radical coupling to generate oligomeric lignans and polymeric lignins has been identified and characterized [PMID 8994027]. It could be demonstrated that this protein forms a multigene family in plants [PMID 12359517] which are not limited to the formation of lignans but has been found to be involved in other biosyntheses of various phenolics employing corresponding radicals. The protein named 'dirigent protein' (DP) does not express any catalytic activity and serves only to bind and orientate the coniferyl alcohol-derived free radicals [PMID 10859176] [PMID 16023845]. The first step of the biosynthesis therefore includes two proteins, one enzyme which may be a unspecific oxidase and/or laccase and the dirigent protein mediating the radical-radical coupling with two coniferyl alcohol radical substrates [PMID 12135368] [PMID 14992596]. Two distinct enzyme classes of (+)-pinoresinol/(+)-lariciresinol reductase (PLR) have been identified that catalyze the second step in the matairesinol biosynthesis. Those enzymes are bifunctional and catalyze the enantioselective reduction of (+)-pinoresinol and (+)-lariciresinol towards (-)-secoisolaricinol as discovered in Forsythia [PMID 8910615] - left branch of the pathway- or engenders the formation of the opposite enantiomer (+)-secoisolariciresinol from (-)-pinoresinol and (-)-lariciresinol intermediates as demonstrated in western red cedar [PMID 9872995] - right branch of the pathway. Those enantiospecific enzymes have also been found in different species of the same genus [PMID 15949826]. Another bifunctional enzyme, i.e. (-)-secoisolariciresinol dehydrogenase (SDH) affords the formation of (-)-matairesinol [PMID 2037574] via the stable intermediate (-)-lactol [PMID 11278426]. The reaction mechanism was investigated in detail by means of the crystallized protein and it was shown that a catalytic triad with a strictly conserved tyrosine residue [PMID 15653677] was essential for catalytic activity [PMID 16493463].
